Organism: Thermoleptolyngbya sichuanensis A183. Proteins placed by automatic annotation (unreviewed entries).

Member: pyruvate, water dikinase (EC 2.7.9.2). Genes: HPC62_00415 (A0A6M8B2A0), ppsA (HPC62_18705, A0A6M8BAA1)
  pyruvate + ATP + H2O = phosphoenolpyruvate + AMP + phosphate + 2 H(+) [RHEA:11364]
Member: glucose-6-phosphate isomerase (EC 5.3.1.9). Genes: pgi (HPC62_00540, A0A6M8BCW9)
  alpha-D-glucose 6-phosphate = beta-D-fructose 6-phosphate [RHEA:11816]
Member: triose-phosphate isomerase (EC 5.3.1.1). Genes: tpiA (HPC62_16595, A0A6M8BMQ1)
  D-glyceraldehyde 3-phosphate = dihydroxyacetone phosphate [RHEA:18585]

Pathway: gluconeogenesis (carbohydrate biosynthesis) in Thermoleptolyngbya sichuanensis A183.
